Glutathione metabolism in Peptoniphilus faecalis

Class: Sulfur metabolism. Proteins placed by automatic annotation (unreviewed entries).

Member: gamma-glutamyltransferase (EC 2.3.2.2); glutathione gamma-glutamate hydrolase (EC 3.4.19.13). Genes: ggt (HKO22_08500, A0A848RNB0)
  an N-terminal (5-L-glutamyl)-[peptide] + an alpha-amino acid = 5-L-glutamyl amino acid + an N-terminal L-alpha-aminoacyl-[peptide] [RHEA:23904]
  an S-substituted glutathione + H2O = an S-substituted L-cysteinylglycine + L-glutamate [RHEA:59468]
  glutathione + H2O = L-cysteinylglycine + L-glutamate [RHEA:28807]
